Lysine biosynthesis in Maribacter antarcticus DSM 21422
Subsystem of EMBL GEMs Maribacter antarcticus DSM 21422, a genome-scale metabolic model of Maribacter antarcticus DSM 21422. It holds 4 reactions and 3 genes.
The model file names no subsystems; reactions are grouped by the subsystem or pathway that their identifiers have in BiGG, VMH, KEGG or MetaCyc, so a group may be only a fragment of its pathway.

reaction | equation | compartment | EC | gene rule | PMID
DHDPRx_r: Dihydrodipicolinate reductase (NADH) reversible | 2,3-Dihydrodipicolinate + H+ + NADH ⇌ NAD+ + 2,3,4,5-Tetrahydrodipicolinate | cytosol | 1.3.1.26 | WP_027077865.1 | -
THPAT: L-2,3,4,5-tetrahydrodipicolinate N2-acetyltransferase | Acetyl-CoA + H2O + 2,3,4,5-Tetrahydrodipicolinate → CoA + N-Acetyl-L-2-amino-6-oxopimelate | cytosol | 2.3.1.89 | WP_027076556.1 | -
ADAPAT: E N-acetyl-L,L-diaminopimelate aminotransferase | L-Glutamate + N-Acetyl-L-2-amino-6-oxopimelate ⇌ 2-Oxoglutarate + N6-Acetyl-LL-2,6-diaminoheptanedioate | cytosol | 2.6.1.- | WP_027077593.1 | -
DAPDA: N-acetyl-L,L-diaminopimelate deacetylase | H2O + N6-Acetyl-LL-2,6-diaminoheptanedioate ⇌ LL-2,6-Diaminoheptanedioate + Acetate | cytosol | 3.5.1.47 | - | -